MapMan bin: External stimuli response > salinity > SOS (Salt Overly Sensitive) signalling pathway > SOS3-SOS2 signalling > protein kinase (SOS2)
Species: Avicennia marina
Database: MapMan bin assignment (PLAZA 5.0)
Identifier: 26.6.1.1.2
Parent bin: External stimuli response > salinity > SOS (Salt Overly Sensitive) signalling pathway > SOS3-SOS2 signalling

Genes assigned to this bin (3):
- MSTRG.10671
- MSTRG.24420
- MSTRG.26419
